# RNA biosynthesis > RNA polymerase II-dependent transcription > transcription co-activation > MEDIATOR complex > middle module > component MED4

Organism: Durio zibethinus
Source: MapMan bin assignment (PLAZA 5.0)

Genes assigned to this bin (1):
- Duzib106G1297

Identifier: 15.3.4.4.2.1
Parent bin: RNA biosynthesis > RNA polymerase II-dependent transcription > transcription co-activation > MEDIATOR complex > middle module
